Pyridoxal 5'-phosphate salvage in Xanthomonas populi

Class: Cofactor metabolism. Proteins placed by automatic annotation (unreviewed entries).

Sub-pathway: pyridoxal 5'-phosphate from pyridoxine 5'-phosphate
Step 1 of 1: pyridoxal 5'-phosphate synthase (EC 1.4.3.5). Genes: pdxH (XpopCFBP1817_09870, A0A2S7EPK7)
  pyridoxine 5'-phosphate + O2 = pyridoxal 5'-phosphate + H2O2 [RHEA:15149]
  pyridoxamine 5'-phosphate + O2 + H2O = pyridoxal 5'-phosphate + H2O2 + NH4(+) [RHEA:15817]
